Organism: Schrenkiella parvula
Source: MapMan bin assignment (PLAZA 5.0)

Electron donor complex (2):
Sp3g01340, Sp6g25920

Scaffold protein (1):
Sp3g17870

MapMan bin: Coenzyme metabolism > iron-sulfur cluster assembly machinery > cytosolic CIA system > assembly phase
Identifier: 7.11.3.1
Parent bin: Coenzyme metabolism > iron-sulfur cluster assembly machinery > cytosolic CIA system
Child terms with annotated genes: Coenzyme metabolism > iron-sulfur cluster assembly machinery > cytosolic CIA system > assembly phase > electron donor complex (2); Coenzyme metabolism > iron-sulfur cluster assembly machinery > cytosolic CIA system > assembly phase > scaffold protein (NBP35) (1)
